Organism: Pararhizobium antarcticum. Proteins placed by automatic annotation (unreviewed entries).

Other members. Genes: AX760_13760 (A0A657LZB4)

Pathway: bacterial cellulose biosynthesis (glycan metabolism) in Pararhizobium antarcticum.
